Pathway: Glycerophospholipid metabolism - Paraperibacillus marinus
KEGG pathway pmaf00564
Organism: Paraperibacillus marinus (Prokaryotes > Bacteria > Bacilli > Paraperibacillus)
The steps and any description are KEGG's general ones. This genome's genes are matched to them by orthology.
Only part of this genome's gene assignments is listed here.
Class: Metabolism > Lipid metabolism

## Reactions
  sn-Glycero-3-phosphocholine => sn-Glycerol 3-phosphate + Choline. sn-Glycero-3-phosphocholine + H2O <=> Choline + sn-Glycerol 3-phosphate (R01030, EC 3.1.4.46). Catalysed by glycerophosphoryl diester phosphodiesterase: V1498_13200.
  sn-Glycerol 3-phosphate => CDP-glycerol. CTP + sn-Glycerol 3-phosphate <=> Diphosphate + CDP-glycerol (R00856, EC 2.7.7.39). Catalysed by glycerol-3-phosphate cytidylyltransferase: tagD (V1498_20140).
  sn-Glycero-3-phosphoethanolamine => Ethanolamine + sn-Glycerol 3-phosphate. sn-Glycero-3-phosphoethanolamine + H2O <=> Ethanolamine + sn-Glycerol 3-phosphate (R01470, EC 3.1.4.46). Catalysed by glycerophosphoryl diester phosphodiesterase: V1498_13200.
  CDP-diacylglycerol => Phosphatidylglycerophosphate. CDP-diacylglycerol + sn-Glycerol 3-phosphate <=> CMP + Phosphatidylglycerophosphate (R01801, EC 2.7.8.5). Catalysed by CDP-diacylglycerol---glycerol-3-phosphate 3-phosphatidyltransferase: pgsA (V1498_13970).
